Organism: Micromonas commoda
Source: MapMan bin assignment (PLAZA 5.0)

Genes assigned to this bin (1):
- MCO03G297

MapMan bin: Chromatin organisation > post-translational histone modification > histone acetylation > NuA4 histone acetyltransferase complex > module shared with NuA4/SWR1 complexes > component YAF9
Identifier: 12.3.1.1.5.2
Parent bin: Chromatin organisation > post-translational histone modification > histone acetylation > NuA4 histone acetyltransferase complex > module shared with NuA4/SWR1 complexes
